Organism: Brachypodium distachyon
Source: MapMan bin assignment (PLAZA 5.0)

Component (2):
LOC100840130, LOC100829728

Component NUF2 (2):
LOC100843844, LOC100833258

Component SPC25 (2):
LOC100824076 LOC100841431

Component MUN/SPC24 (1):
LOC100824249

MapMan bin: Cell cycle organisation > mitosis and meiosis > chromosome segregation > kinetochore proteins > NDC80 outer kinetochore complex
Identifier: 13.3.2.3.2
Parent bin: Cell cycle organisation > mitosis and meiosis > chromosome segregation > kinetochore proteins
Child terms with annotated genes: Cell cycle organisation > mitosis and meiosis > chromosome segregation > kinetochore proteins > NDC80 outer kinetochore complex > component NDC80 (2); Cell cycle organisation > mitosis and meiosis > chromosome segregation > kinetochore proteins > NDC80 outer kinetochore complex > component NUF2 (2); Cell cycle organisation > mitosis and meiosis > chromosome segregation > kinetochore proteins > NDC80 outer kinetochore complex > component SPC25 (2); Cell cycle organisation > mitosis and meiosis > chromosome segregation > kinetochore proteins > NDC80 outer kinetochore complex > component MUN/SPC24 (1)
